Phospholipid biosynthesis in Rhodoferax ferrireducens T118 DSM 15236

Genome GCF_000013605.1 (Betaproteobacteria); 6 of 8 orthologous groups present.

- PlsC, 1-acyl-sn-glycerol-3-phosphate acyltransferase (COG0204; EC 2.3.1.51): RFER_RS10215 (WP_011464314.1, 253 aa), RFER_RS10845 (WP_085998762.1, 956 aa), RFER_RS13880 (WP_011465023.1, 305 aa), RFER_RS18770 (WP_011465956.1, 244 aa), RFER_RS20270 (WP_011466258.1, 248 aa)
- CdsA, CDP-diglyceride synthetase (COG0575; EC 2.7.7.41): RFER_RS10075 (WP_011464286.1, 281 aa)
- Cls, Phosphatidylserine/phosphatidylglycerophosphate/cardiolipin synthase (COG1502; EC 2.7.8.8): RFER_RS00395 (WP_011462413.1, 462 aa), RFER_RS06525 (WP_011463602.1, 411 aa), RFER_RS10885 (WP_011464445.1, 486 aa), RFER_RS18340 (WP_011465883.1, 416 aa)
- Psd, Phosphatidylserine decarboxylase (COG0688; EC 4.1.1.65): RFER_RS03015 (WP_041790083.1, 284 aa)
- PgsA, Phosphatidylglycerophosphate synthase (COG0558; EC 2.7.8.5): RFER_RS11335 (WP_011464535.1, 188 aa)
- PgpA, Phosphatidylglycerophosphatase A (COG1267; EC 3.1.3.27): RFER_RS00390 (WP_011462412.1, 193 aa)
Not found in this genome: PlsB (COG2937), PgpB (COG0671)
